Siroheme biosynthesis in Clostridium combesii

Class: Porphyrin-containing compound metabolism. Proteins placed by automatic annotation (unreviewed entries).

Other members. Genes: CS538_01965 (A0A2G7HLX6)
